L-methionine biosynthesis via de novo pathway in Citrifermentans bremense

Class: Amino-acid biosynthesis. Proteins placed by automatic annotation (unreviewed entries).

Sub-pathway: L-homoserine from L-aspartate
Step 1 of 3: aspartate kinase (EC 2.7.2.4). Genes: GEOBRER4_n2982 (A0A6S6M9B7)
  L-aspartate + ATP = 4-phospho-L-aspartate + ADP [RHEA:23776]
Step 2 of 3: aspartate-semialdehyde dehydrogenase (EC 1.2.1.11). Genes: asd (GEOBRER4_n3370, A0A6S6M278), asd (GEOBRER4_n3372, A0A6S6M427)
  L-aspartate 4-semialdehyde + phosphate + NADP(+) = 4-phospho-L-aspartate + NADPH + H(+) [RHEA:24284]
Step 3 of 3: homoserine dehydrogenase (EC 1.1.1.3). Genes: GEOBRER4_n1228 (A0A6S6LWT5)
  L-homoserine + NADP(+) = L-aspartate 4-semialdehyde + NADPH + H(+) [RHEA:15761]

Sub-pathway: L-methionine from L-homocysteine (MetH route)
Step 1 of 1: methionine synthase (EC 2.1.1.13). Genes: metH (GEOBRER4_02730, A0A6S6LV38), GEOBRER4_n0280 (A0A7R7FRT8)
  (6S)-5-methyl-5,6,7,8-tetrahydrofolate + L-homocysteine = (6S)-5,6,7,8-tetrahydrofolate + L-methionine [RHEA:11172]

Sub-pathway: O-acetyl-L-homoserine from L-homoserine
Step 1 of 1: homoserine O-acetyltransferase (EC 2.3.1.31). Genes: metXA (GEOBRER4_n0338, A0A6S6M1H9)
  L-homoserine + acetyl-CoA = O-acetyl-L-homoserine + CoA [RHEA:13701]
